MapMan bin: Chromatin organisation > post-translational histone modification > histone lysine methylation > class-I histone methyltransferase activities > PRC2 histone methylation complex > associated protein factors > chromatin-silencing modulator (ALP2)
Species: Oryza brachyantha
Database: MapMan bin assignment (PLAZA 5.0)
Identifier: 12.3.3.2.1.2.5
Parent bin: Chromatin organisation > post-translational histone modification > histone lysine methylation > class-I histone methyltransferase activities > PRC2 histone methylation complex > associated protein factors

Genes assigned to this bin (2):
- LOC102706083 (uncharacterized LOC102706083)
- OB06G21040
